Pathway: Amino sugar and nucleotide sugar metabolism - Rossellomorea aquimaris
KEGG pathway raz00520
Organism: Rossellomorea aquimaris (Prokaryotes > Bacteria > Bacilli > Rossellomorea)
Projected from a reference pathway through KEGG orthologs, so not all of it need apply to this organism.
Class: Metabolism > Glycan biosynthesis and metabolism

[UDP-MurNAc biosynthesis, Fru-6P => UDP-MurNAc (module M00995, complete in this genome)]
(1) D-Fructose 6-phosphate => D-Glucosamine 6-phosphate. L-Glutamine + D-Fructose 6-phosphate <=> L-Glutamate + D-Glucosamine 6-phosphate (R00768, EC 2.6.1.16). Catalysed by glutamine---fructose-6-phosphate transaminase (isomerizing): glmS (U9J35_01045).
(2) D-Glucosamine 6-phosphate <=> alpha-D-Glucosamine 1-phosphate. alpha-D-Glucosamine 1-phosphate <=> D-Glucosamine 6-phosphate (R02060, EC 5.4.2.10). Catalysed by phosphoglucosamine mutase: glmM (U9J35_01040).
(3) alpha-D-Glucosamine 1-phosphate => N-Acetyl-alpha-D-glucosamine 1-phosphate. Acetyl-CoA + alpha-D-Glucosamine 1-phosphate <=> CoA + N-Acetyl-alpha-D-glucosamine 1-phosphate (R05332, EC 2.3.1.157). Catalysed by bifunctional UDP-N-acetylglucosamine pyrophosphorylase / glucosamine-1-phosphate N-acetyltransferase: glmU (U9J35_00325).
(4) N-Acetyl-alpha-D-glucosamine 1-phosphate => UDP-N-acetyl-alpha-D-glucosamine. UTP + N-Acetyl-alpha-D-glucosamine 1-phosphate <=> Diphosphate + UDP-N-acetyl-alpha-D-glucosamine (R00416, EC 2.7.7.23). Catalysed by bifunctional UDP-N-acetylglucosamine pyrophosphorylase / glucosamine-1-phosphate N-acetyltransferase: glmU.
(5) UDP-N-acetyl-alpha-D-glucosamine => UDP-N-acetyl-3-(1-carboxyvinyl)-D-glucosamine. Phosphoenolpyruvate + UDP-N-acetyl-alpha-D-glucosamine <=> UDP-N-acetyl-3-(1-carboxyvinyl)-D-glucosamine + Orthophosphate (R00660, EC 2.5.1.7). Catalysed by UDP-N-acetylglucosamine 1-carboxyvinyltransferase: murA (U9J35_21600), U9J35_21755.
(6) UDP-N-acetyl-3-(1-carboxyvinyl)-D-glucosamine => UDP-N-acetylmuramate. UDP-N-acetylmuramate + NAD+ <=> UDP-N-acetyl-3-(1-carboxyvinyl)-D-glucosamine + NADH + H+ (R03191, EC 1.3.1.98). Catalysed by UDP-N-acetylmuramate dehydrogenase: murB (U9J35_20190). Alternatively: UDP-N-acetylmuramate + NADP+ <=> UDP-N-acetyl-3-(1-carboxyvinyl)-D-glucosamine + NADPH + H+ (R03192, EC 1.3.1.98). Catalysed by UDP-N-acetylmuramate dehydrogenase: murB.

[UDP-Glc biosynthesis, Glc => UDP-Glc (module M00549, complete in this genome)]
(1) alpha-D-Glucose => alpha-D-Glucose 6-phosphate. ATP + alpha-D-Glucose <=> ADP + alpha-D-Glucose 6-phosphate (R01786, EC 2.7.1.2). Catalysed by glucokinase: U9J35_15210, U9J35_20715, U9J35_20785, U9J35_20810.
(2) alpha-D-Glucose 6-phosphate <=> D-Glucose 1-phosphate. D-Glucose 1-phosphate <=> alpha-D-Glucose 6-phosphate (R00959, EC 5.4.2.2). Catalysed by phosphoglucomutase: U9J35_07200.
(3) D-Glucose 1-phosphate <=> UDP-glucose. UTP + D-Glucose 1-phosphate <=> Diphosphate + UDP-glucose (R00289, EC 2.7.7.9). Catalysed by UTP--glucose-1-phosphate uridylyltransferase: galU (U9J35_20450), galU (U9J35_21135).

[UDP-GlcA/GalA biosynthesis, UDP-Glc => UDP-GlcA => UDP-GalA (module M00999, complete in this genome)]
(1) UDP-glucose => UDP-glucuronate. UDP-glucose + H2O + 2 NAD+ <=> UDP-glucuronate + 2 NADH + 2 H+ (R00286, EC 1.1.1.22). Catalysed by UDPglucose 6-dehydrogenase: U9J35_20455, U9J35_21060.
(2) UDP-glucuronate <=> UDP-D-galacturonate (R01385, EC 5.1.3.6). Catalysed by UDP-glucuronate 4-epimerase: U9J35_16460, U9J35_21055.

[GDP-Man biosynthesis, Fru-6P => GDP-Man (module M01000, partly present)]
(1) D-Fructose 6-phosphate <=> D-Mannose 6-phosphate. D-Mannose 6-phosphate <=> D-Fructose 6-phosphate (R00772, EC 5.3.1.8). Catalysed by mannose-6-phosphate isomerase: manA (U9J35_20920); mannose-1-phosphate guanylyltransferase / mannose-6-phosphate isomerase: U9J35_03695.
(2) D-Mannose 6-phosphate <=> D-Mannose 1-phosphate. Reaction R01818. No gene is listed for this step.
(3) D-Mannose 1-phosphate <=> GDP-mannose. GTP + D-Mannose 1-phosphate <=> Diphosphate + GDP-mannose (R00885, EC 2.7.7.13). Catalysed by mannose-1-phosphate guanylyltransferase / mannose-6-phosphate isomerase: U9J35_03695.

[Further reactions]
  1,6-Anhydro-N-acetyl-beta-muramate => N-Acetylmuramic acid 6-phosphate. ATP + 1,6-Anhydro-N-acetyl-beta-muramate + H2O <=> ADP + N-Acetylmuramic acid 6-phosphate (R12755, EC 2.7.1.170). Catalysed by anhydro-N-acetylmuramic acid kinase: anmK (U9J35_06230).
  UDP-glucose <=> UDP-alpha-D-galactose (R00291, EC 5.1.3.2). Catalysed by UDP-glucose 4-epimerase: U9J35_03705.
  D-Glucosamine 6-phosphate => D-Fructose 6-phosphate. D-Glucosamine 6-phosphate + H2O <=> D-Fructose 6-phosphate + Ammonia (R00765, EC 3.5.99.6). Catalysed by glucosamine-6-phosphate deaminase: nagB (U9J35_18605).
  UDP-N-acetyl-alpha-D-glucosamine <=> UDP-N-acetyl-D-mannosamine (R00420, EC 5.1.3.14). Catalysed by UDP-N-acetylglucosamine 2-epimerase (non-hydrolysing): wecB (U9J35_10330), wecB (U9J35_21665).
  N-Acetyl-D-mannosamine 6-phosphate <=> N-Acetyl-D-glucosamine 6-phosphate. N-Acetyl-D-glucosamine 6-phosphate <=> N-Acetyl-D-mannosamine 6-phosphate (R02087, EC 5.1.3.9). Catalysed by N-acylglucosamine-6-phosphate 2-epimerase: U9J35_20820.
  N-Acetyl-D-glucosamine 6-phosphate => D-Glucosamine 6-phosphate. N-Acetyl-D-glucosamine 6-phosphate + H2O <=> D-Glucosamine 6-phosphate + Acetate (R02059, EC 3.5.1.25). Catalysed by N-acetylglucosamine-6-phosphate deacetylase: nagA (U9J35_18600), nagA (U9J35_20710).
  N-Acetyl-D-glucosamine => N-Acetyl-D-glucosamine 6-phosphate. Protein N(pi)-phospho-L-histidine + N-Acetyl-D-glucosamine <=> Protein histidine + N-Acetyl-D-glucosamine 6-phosphate (R05199, EC 2.7.1.193). Catalysed by sugar PTS system EIIA component: U9J35_13670; N-acetylglucosamine PTS system EIICBA or EIICB component: nagE (U9J35_06335), nagE (U9J35_18595).
  Chitobiose => N-Acetyl-D-glucosamine. Chitobiose + H2O <=> 2 N-Acetyl-D-glucosamine (R00022, EC 3.2.1.52). Catalysed by beta-N-acetylhexosaminidase: nagZ (U9J35_05525).
  N-Acetylmuramic acid 6-phosphate <=> N-Acetyl-D-glucosamine 6-phosphate. (R)-Lactate + N-Acetyl-D-glucosamine 6-phosphate <=> N-Acetylmuramic acid 6-phosphate + H2O (R08555, EC 4.2.1.126). Catalysed by N-acetylmuramic acid 6-phosphate etherase: murQ (U9J35_06225), murQ (U9J35_20415).
  N-Acetylmuramate => N-Acetylmuramic acid 6-phosphate. N-Acetylmuramate + Protein N(pi)-phospho-L-histidine <=> N-Acetylmuramic acid 6-phosphate + Protein histidine (R08559, EC 2.7.1.192). Catalysed by sugar PTS system EIIA component: U9J35_13670.
  alpha-D-Glucose 6-phosphate <=> beta-D-Fructose 6-phosphate (R02740, EC 5.3.1.9). Catalysed by glucose-6-phosphate isomerase: U9J35_18635.
  alpha-D-Glucose 6-phosphate <=> D-Fructose 6-phosphate (R13199, EC 5.3.1.9). Catalysed by glucose-6-phosphate isomerase: U9J35_18635.
  D-Glucose 1-phosphate <=> ADP-glucose. ATP + D-Glucose 1-phosphate <=> Diphosphate + ADP-glucose (R00948, EC 2.7.7.27). Catalysed by glucose-1-phosphate adenylyltransferase: U9J35_18310, U9J35_18315.
  D-Glucose 1-phosphate => dTDP-glucose. dTTP + D-Glucose 1-phosphate <=> Diphosphate + dTDP-glucose (R02328, EC 2.7.7.24). Catalysed by glucose-1-phosphate thymidylyltransferase: rfbA (U9J35_21080).
  D-Fructose => D-Fructose 6-phosphate. ATP + D-Fructose <=> ADP + D-Fructose 6-phosphate (R00760, EC 2.7.1.4). Catalysed by fructokinase: U9J35_04315, U9J35_18565, U9J35_20860.
  D-Glucose => alpha-D-Glucose 6-phosphate. Protein N(pi)-phospho-L-histidine + D-Glucose <=> Protein histidine + alpha-D-Glucose 6-phosphate (R02738, EC 2.7.1.199). Catalysed by sugar PTS system EIIA component: U9J35_13670; glucose PTS system EIICBA or EIICB component: ptsG (U9J35_01695).

[Modules complete in this genome]
  UDP-Glc biosynthesis, Glc => UDP-Glc (M00549)
  UDP-GlcNAc biosynthesis, prokaryotes, Fru-6P => UDP-GlcNAc (M00909)
  UDP-MurNAc biosynthesis, Fru-6P => UDP-MurNAc (M00995)
  UDP-GlcA/GalA biosynthesis, UDP-Glc => UDP-GlcA => UDP-GalA (M00999)
